S-adenosyl-L-methionine biosynthesis in Flavobacterium humi

Class: Amino-acid biosynthesis. Proteins placed by automatic annotation (unreviewed entries).

Sub-pathway: S-adenosyl-L-methionine from L-methionine
Step 1 of 1: methionine adenosyltransferase (EC 2.5.1.6). Genes: metK (E4635_12295, A0A4Z0L579)
  L-methionine + ATP + H2O = S-adenosyl-L-methionine + phosphate + diphosphate [RHEA:21080]
